# Protein modification > phosphorylation > TKL protein kinase superfamily > RLCK-IX receptor-like protein kinase families

Organism: Beta vulgaris subsp. vulgaris
Source: MapMan bin assignment (MapMan store resource 534)

Protein modification > phosphorylation > TKL protein kinase superfamily > RLCK-IX receptor-like protein kinase families > receptor-like protein kinase (RLCK-IXa) (1):
bv6_151710_ujnj

Protein modification > phosphorylation > TKL protein kinase superfamily > RLCK-IX receptor-like protein kinase families > receptor-like protein kinase (RLCK-IXb) (16):
- bv7_173960_oxgw
- bv1_004590_mxoz
- bv1_004600_szrw
- bv1_004610_cxfz
- bv7_170330_ankc
- bv2_035920_exzy
- bv9_211010_cmxy
- bv1_004560_yjfk
- bv7_170320_iepa
- bv8_199300_reqr
- bv2_035350_gdzn
- bv3_053450_aieg
- bv2_034350_iyxu
- bv2_035940_jnuu
- bv3_068000_epgt
- bv3_055100_fxjn

Identifier: 18.4.1.39
Parent bin: Protein modification > phosphorylation > TKL protein kinase superfamily
Child terms with annotated genes: Protein modification > phosphorylation > TKL protein kinase superfamily > RLCK-IX receptor-like protein kinase families > receptor-like protein kinase (RLCK-IXa) (1); Protein modification > phosphorylation > TKL protein kinase superfamily > RLCK-IX receptor-like protein kinase families > receptor-like protein kinase (RLCK-IXb) (16)
